# Protein homeostasis > ubiquitin-proteasome system > ubiquitin-fold protein conjugation > Cullin-based ubiquitylation complexes > CUL3-BTB E3 ubiquitin ligase complexes > BTB/POZ substrate adaptor activities

Organism: Populus trichocarpa
Source: MapMan bin assignment (PLAZA 5.0)

Protein homeostasis > ubiquitin-proteasome system > ubiquitin-fold protein conjugation > Cullin-based ubiquitylation complexes > CUL3-BTB E3 ubiquitin ligase complexes > BTB/POZ substrate adaptor activities > substate adaptor (NPH3) (2):
- LOC7485049 (root phototropism protein 3)
- LOC7472513 (root phototropism protein 3)

Protein homeostasis > ubiquitin-proteasome system > ubiquitin-fold protein conjugation > Cullin-based ubiquitylation complexes > CUL3-BTB E3 ubiquitin ligase complexes > BTB/POZ substrate adaptor activities > substrate adaptor (DOT3) (1):
LOC7471139

Protein homeostasis > ubiquitin-proteasome system > ubiquitin-fold protein conjugation > Cullin-based ubiquitylation complexes > CUL3-BTB E3 ubiquitin ligase complexes > BTB/POZ substrate adaptor activities > substrate adaptor (SETH6) (2):
LOC18111316, LOC7457961

Protein homeostasis > ubiquitin-proteasome system > ubiquitin-fold protein conjugation > Cullin-based ubiquitylation complexes > CUL3-BTB E3 ubiquitin ligase complexes > BTB/POZ substrate adaptor activities > substate adaptor (LRB) (4):
- LOC7457376 (BTB/POZ domain-containing protein POB1)
- LOC7458219 (BTB/POZ domain-containing protein POB1)
- LOC7479279 (BTB/POZ domain-containing protein POB1)
- LOC7494130 (BTB/POZ domain-containing protein POB1)

Protein homeostasis > ubiquitin-proteasome system > ubiquitin-fold protein conjugation > Cullin-based ubiquitylation complexes > CUL3-BTB E3 ubiquitin ligase complexes > BTB/POZ substrate adaptor activities > substate adaptor (BT) (5):
LOC18101109, LOC18109700, LOC7453816, LOC7459947, LOC7484590

Protein homeostasis > ubiquitin-proteasome system > ubiquitin-fold protein conjugation > Cullin-based ubiquitylation complexes > CUL3-BTB E3 ubiquitin ligase complexes > BTB/POZ substrate adaptor activities > substate adaptor (BPH1) (2):
LOC7460684, LOC7492951

Protein homeostasis > ubiquitin-proteasome system > ubiquitin-fold protein conjugation > Cullin-based ubiquitylation complexes > CUL3-BTB E3 ubiquitin ligase complexes > BTB/POZ substrate adaptor activities > substrate adaptor (BPM) (7):
- LOC7467565 (BTB/POZ and MATH domain-containing protein 3)
- LOC18098043 (BTB/POZ and MATH domain-containing protein 4)
- LOC7478592 (BTB/POZ and MATH domain-containing protein 4)
- LOC7458122 (BTB/POZ and MATH domain-containing protein 3)
- LOC7475930 (BTB/POZ and MATH domain-containing protein 2)
- LOC18101721 (BTB/POZ and MATH domain-containing protein 2)
- LOC7486316 (BTB/POZ and MATH domain-containing protein 4)

Protein homeostasis > ubiquitin-proteasome system > ubiquitin-fold protein conjugation > Cullin-based ubiquitylation complexes > CUL3-BTB E3 ubiquitin ligase complexes > BTB/POZ substrate adaptor activities > substrate adaptor (AHT) (6):
- LOC7469182 (BTB/POZ domain-containing protein At4g08455)
- LOC7457652 (BTB/POZ domain-containing protein At1g55760)
- LOC7463153 (BTB/POZ domain-containing protein At1g21780)
- LOC7467853 (BTB/POZ domain-containing protein At4g08455)
- LOC18104217 (BTB/POZ domain-containing protein At3g56230)
- LOC7469159 (BTB/POZ domain-containing protein At1g21780)

Protein homeostasis > ubiquitin-proteasome system > ubiquitin-fold protein conjugation > Cullin-based ubiquitylation complexes > CUL3-BTB E3 ubiquitin ligase complexes > BTB/POZ substrate adaptor activities > substrate adaptor (NPY) (5):
- LOC7469629 (BTB/POZ domain-containing protein NPY2)
- LOC7458421 (BTB/POZ domain-containing protein NPY1)
- LOC7465067 (BTB/POZ domain-containing protein NPY2)
- LOC7468689 (BTB/POZ domain-containing protein NPY1)
- LOC7489767 (BTB/POZ domain-containing protein NPY4)

Protein homeostasis > ubiquitin-proteasome system > ubiquitin-fold protein conjugation > Cullin-based ubiquitylation complexes > CUL3-BTB E3 ubiquitin ligase complexes > BTB/POZ substrate adaptor activities > substrate adaptor (NCL/NCH) (1):
LOC18101131

Identifier: 19.2.2.8.2.2
Parent bin: Protein homeostasis > ubiquitin-proteasome system > ubiquitin-fold protein conjugation > Cullin-based ubiquitylation complexes > CUL3-BTB E3 ubiquitin ligase complexes
Child terms with annotated genes: Protein homeostasis > ubiquitin-proteasome system > ubiquitin-fold protein conjugation > Cullin-based ubiquitylation complexes > CUL3-BTB E3 ubiquitin ligase complexes > BTB/POZ substrate adaptor activities > substate adaptor (NPH3) (2); Protein homeostasis > ubiquitin-proteasome system > ubiquitin-fold protein conjugation > Cullin-based ubiquitylation complexes > CUL3-BTB E3 ubiquitin ligase complexes > BTB/POZ substrate adaptor activities > substrate adaptor (DOT3) (1); Protein homeostasis > ubiquitin-proteasome system > ubiquitin-fold protein conjugation > Cullin-based ubiquitylation complexes > CUL3-BTB E3 ubiquitin ligase complexes > BTB/POZ substrate adaptor activities > substrate adaptor (SETH6) (2); Protein homeostasis > ubiquitin-proteasome system > ubiquitin-fold protein conjugation > Cullin-based ubiquitylation complexes > CUL3-BTB E3 ubiquitin ligase complexes > BTB/POZ substrate adaptor activities > substate adaptor (LRB) (4); Protein homeostasis > ubiquitin-proteasome system > ubiquitin-fold protein conjugation > Cullin-based ubiquitylation complexes > CUL3-BTB E3 ubiquitin ligase complexes > BTB/POZ substrate adaptor activities > substate adaptor (BT) (5); Protein homeostasis > ubiquitin-proteasome system > ubiquitin-fold protein conjugation > Cullin-based ubiquitylation complexes > CUL3-BTB E3 ubiquitin ligase complexes > BTB/POZ substrate adaptor activities > substate adaptor (BPH1) (2); Protein homeostasis > ubiquitin-proteasome system > ubiquitin-fold protein conjugation > Cullin-based ubiquitylation complexes > CUL3-BTB E3 ubiquitin ligase complexes > BTB/POZ substrate adaptor activities > substrate adaptor (BPM) (7); Protein homeostasis > ubiquitin-proteasome system > ubiquitin-fold protein conjugation > Cullin-based ubiquitylation complexes > CUL3-BTB E3 ubiquitin ligase complexes > BTB/POZ substrate adaptor activities > substrate adaptor (AHT) (6); Protein homeostasis > ubiquitin-proteasome system > ubiquitin-fold protein conjugation > Cullin-based ubiquitylation complexes > CUL3-BTB E3 ubiquitin ligase complexes > BTB/POZ substrate adaptor activities > substrate adaptor (NPY) (5); Protein homeostasis > ubiquitin-proteasome system > ubiquitin-fold protein conjugation > Cullin-based ubiquitylation complexes > CUL3-BTB E3 ubiquitin ligase complexes > BTB/POZ substrate adaptor activities > substrate adaptor (NCL/NCH) (1)
